Organism: Pantoea alhagi. Proteins placed by automatic annotation (unreviewed entries).

Member: N-acetylmuramic acid 6-phosphate etherase (EC 4.2.1.126). Genes: murQ (B1H58_09510, A0A1W6B554)
  N-acetyl-D-muramate 6-phosphate + H2O = N-acetyl-D-glucosamine 6-phosphate + (R)-lactate [RHEA:26410]

Pathway: N-acetylmuramate degradation (amino-sugar metabolism) in Pantoea alhagi.
